L-methionine biosynthesis via de novo pathway in Tetracentron sinense

Class: Amino-acid biosynthesis. Proteins placed by automatic annotation (unreviewed entries).

Sub-pathway: L-homoserine from L-aspartate
Step 1 of 3: aspartate kinase (EC 2.7.2.4). Genes: HHK36_015936 (A0A834Z722), HHK36_007903 (A0A835DJI8)
  L-aspartate + ATP = 4-phospho-L-aspartate + ADP [RHEA:23776]
Step 2 of 3: aspartate-semialdehyde dehydrogenase (EC 1.2.1.11). Genes: HHK36_014836 (A0A835DDA1)
  L-aspartate 4-semialdehyde + phosphate + NADP(+) = 4-phospho-L-aspartate + NADPH + H(+) [RHEA:24284]

Sub-pathway: L-methionine from L-homocysteine (MetE route)
Step 1 of 1: 5-methyltetrahydropteroyltriglutamate--homocysteine S-methyltransferase (EC 2.1.1.14). Genes: HHK36_016974 (A0A834Z4D3), HHK36_011554 (A0A834ZD19), HHK36_007201 (A0A834ZM32), HHK36_017931 (A0A835DAT4)
  5-methyltetrahydropteroyltri-L-glutamate + L-homocysteine = tetrahydropteroyltri-L-glutamate + L-methionine [RHEA:21196]

Not placed at a step:
Other members. Genes: HHK36_007658 (A0A834ZTX7), HHK36_006744 (A0A835DL76), HHK36_007636 (A0A835DLZ1)
